UDP-alpha-D-glucuronate biosynthesis in Jeotgalibacillus proteolyticus

Class: Nucleotide-sugar biosynthesis. Proteins placed by automatic annotation (unreviewed entries).

Sub-pathway: UDP-alpha-D-glucuronate from UDP-alpha-D-glucose
Step 1 of 1: UDP-glucose 6-dehydrogenase (EC 1.1.1.22). Genes: C4B60_13155 (A0A2S5GA87)
  UDP-alpha-D-glucose + 2 NAD(+) + H2O = UDP-alpha-D-glucuronate + 2 NADH + 3 H(+) [RHEA:23596]
